# One carbon pool by folate - Peptoniphilus sp. ING2-D1G
KEGG pathway ped00670
Organism: Peptoniphilus sp. ING2-D1G (Prokaryotes > Bacteria > other Bacillota > Peptoniphilus)
Genes are placed on KEGG's reference pathway by orthology. The organism may not use every step.
Class: Metabolism > Metabolism of cofactors and vitamins

C1-unit interconversion, prokaryotes (module M00140, partly present):
1. Tetrahydrofolate <=> 5,10-Methylenetetrahydrofolate. Reaction R00945. No gene is listed for this step.
2. 5,10-Methylenetetrahydrofolate <=> 5,10-Methenyltetrahydrofolate. 5,10-Methylenetetrahydrofolate + NADP+ <=> 5,10-Methenyltetrahydrofolate + NADPH (R01220, EC 1.5.1.5). Catalysed by methylenetetrahydrofolate dehydrogenase (NADP+) / methenyltetrahydrofolate cyclohydrolase: folD (ING2D1G_1462).
3. 5,10-Methenyltetrahydrofolate <=> 10-Formyltetrahydrofolate. 5,10-Methenyltetrahydrofolate + H2O <=> 10-Formyltetrahydrofolate + H+ (R01655, EC 3.5.4.9). Catalysed by methylenetetrahydrofolate dehydrogenase (NADP+) / methenyltetrahydrofolate cyclohydrolase: folD; methenyltetrahydrofolate cyclohydrolase: fchA (ING2D1G_0164).
4. 10-Formyltetrahydrofolate <=> Tetrahydrofolate. Tetrahydrofolate + Formate + ATP <=> ADP + Orthophosphate + 10-Formyltetrahydrofolate (R00943, EC 6.3.4.3). Catalysed by formate--tetrahydrofolate ligase: fhs (ING2D1G_0163).

Further reactions:
  L-Methionine => S-Adenosyl-L-methionine. Orthophosphate + Diphosphate + S-Adenosyl-L-methionine <=> ATP + L-Methionine + H2O (R00177, EC 2.5.1.6). Catalysed by S-adenosylmethionine synthetase: metK (ING2D1G_1390).
  Tetrahydrofolate <=> 5,10-Methylenetetrahydrofolate. [Protein]-S8-aminomethyldihydrolipoyllysine + Tetrahydrofolate <=> Dihydrolipoylprotein + 5,10-Methylenetetrahydrofolate + Ammonia (R04125, EC 2.1.2.10). Catalysed by glycine cleavage system T protein (aminomethyltransferase): ING2D1G_0646.
  5,10-Methylenetetrahydrofolate <=> Tetrahydrofolate. 5,10-Methylenetetrahydrofolate + dUMP + NADPH + H+ <=> Tetrahydrofolate + dTMP + NADP+ (R06613, EC 2.1.1.148). Catalysed by thymidylate synthase (FAD): thyX (ING2D1G_0513).
  5,10-Methenyltetrahydrofolate => Folinic acid. Folinic acid <=> 5,10-Methenyltetrahydrofolate + H2O (R02300, EC 2.1.2.10). Catalysed by glycine cleavage system T protein (aminomethyltransferase): ING2D1G_0646.
  Folinic acid => 5,10-Methenyltetrahydrofolate. ATP + Folinic acid + H+ <=> ADP + Orthophosphate + 5,10-Methenyltetrahydrofolate (R02301, EC 6.3.3.2). Catalysed by glutamate formiminotransferase / 5-formyltetrahydrofolate cyclo-ligase: ING2D1G_0116, ftcd (ING2D1G_0162); 5-formyltetrahydrofolate cyclo-ligase: ING2D1G_0319.
  5-Formiminotetrahydrofolate <=> Tetrahydrofolate. 5-Formiminotetrahydrofolate + L-Glutamate <=> Tetrahydrofolate + N-Formimino-L-glutamate (R02287, EC 2.1.2.5). Catalysed by glutamate formiminotransferase / 5-formyltetrahydrofolate cyclo-ligase: ING2D1G_0116, ftcd.
  5,10-Methenyltetrahydrofolate => Tetrahydrofolate. 5'-Phosphoribosylglycinamide + 5,10-Methenyltetrahydrofolate + H2O <=> 5'-Phosphoribosyl-N-formylglycinamide + Tetrahydrofolate (R04326, EC 2.1.2.2). Catalysed by phosphoribosylglycinamide formyltransferase 1: ING2D1G_1317.
  Folinic acid => Tetrahydrofolate. Folinic acid + L-Glutamate <=> Tetrahydrofolate + N-Formyl-L-glutamate (R03189, EC 2.1.2.5). Catalysed by glutamate formiminotransferase / 5-formyltetrahydrofolate cyclo-ligase: ING2D1G_0116, ftcd.
  10-Formyltetrahydrofolate <=> Tetrahydrofolate. 10-Formyltetrahydrofolate + 5'-Phosphoribosylglycinamide <=> Tetrahydrofolate + 5'-Phosphoribosyl-N-formylglycinamide (R04325, EC 2.1.2.2). Catalysed by phosphoribosylglycinamide formyltransferase 1: ING2D1G_1317.
  10-Formyltetrahydrofolate <=> Tetrahydrofolate. 10-Formyltetrahydrofolate + 1-(5'-Phosphoribosyl)-5-amino-4-imidazolecarboxamide <=> Tetrahydrofolate + 1-(5'-Phosphoribosyl)-5-formamido-4-imidazolecarboxamide (R04560, EC 2.1.2.3). Catalysed by phosphoribosylaminoimidazolecarboxamide formyltransferase / IMP cyclohydrolase: purH (ING2D1G_1316).

Other genes on the map:
  acoL (ING2D1G_0409): TPP-dependent acetoin dehydrogenase complex, E3 component, dihydrolipoamide dehydrogenase [K00382; EC 1.8.1.4]
